Organism: Triticum turgidum

Inferred computationally, by protein orthology, from the curated rice pathway; names of forms and residue numbers follow that pathway's proteins.

Steps, following the curated links (steps without a link are placed after those that make their inputs):

(1) O2+L-aspartate->H2O2+iminoaspartate
Reaction: L-Asp [cytosol] + O2 [cytosol] => iminoaspartate [cytoplasm] + H2O2 [cytosol]
Catalyst: Homologues of L-aspartate oxidase 1 (LOC_OS02G04170.1) [cytosol], oxidoreductase activity, acting on the CH-NH2 group of donors, oxygen as acceptor (EC 1.4.3)
Where:
  L-Asp = L-aspartate(1-)
  iminoaspartate = iminoaspartic acid
  Homologues of L-aspartate oxidase 1 (LOC_OS02G04170.1) = any of TRITD6Bv1G040950, TRITD6Av1G027400
Leads to: step 2

(2) iminoaspartate+dihydroxy-acetone-phosphate->quinolinate+H2O+phosphate
Reaction: iminoaspartate [cytoplasm] + DHAP [cytosol] => 2 H2O [cytosol] + Pi [cytosol] + QUIN [cytosol]
Catalyst: Homologues of Fe-S metabolism associated domain containing protein (LOC_OS12G19304.1) [cytosol], quinolinate synthetase A activity
Where:
  DHAP = glycerone phosphate(2-)
  QUIN = quinolinate(2-)
  Homologues of Fe-S metabolism associated domain containing protein (LOC_OS12G19304.1) = any of TRITD5Bv1G056020, TRITD0Uv1G029730
Leads to: step 3

(3) Nicotinate-nucleotide pyrophosphorylase (carboxylating)
Reaction: PRPP + QUIN => CO2 + PPi + NAMN
Compartment: cytosol
Catalyst: TRITD5Bv1G185050, nicotinate-nucleotide diphosphorylase (carboxylating) activity (EC 2.4.2.19)
Where:
  PRPP = 5-O-phosphonato-alpha-D-ribofuranosyl diphosphate(5-)
  NAMN = nicotinate D-ribonucleotide(2-)

(4) NAD(+) synthetase (glutamine-hydrolysing)
Reaction: ATP + H2O + L-Gln + NAAD => AMP + L-Glu + NAD+ + PPi
Compartment: cytosol
Catalyst: Homologues of glutamine-dependent NAD (LOC_OS07G07260.1), NAD+ synthase (glutamine-hydrolyzing) activity (EC 6.3.5.1)
Where:
  L-Gln = L-glutamine zwitterion
  NAAD = deamido-NAD(2-)
  L-Glu = L-glutamate(1-)
  Homologues of glutamine-dependent NAD (LOC_OS07G07260.1) = any of TRITD3Av1G021090, TRITD3Bv1G024720

Participating genes (7): TRITD0Uv1G029730, TRITD3Av1G021090, TRITD3Bv1G024720, TRITD5Bv1G056020, TRITD5Bv1G185050, TRITD6Av1G027400, TRITD6Bv1G040950

Pathway: NAD biosynthesis I (from aspartate)
Plant Reactome R-TTU-1119384

Part of: Cofactor biosyntheses